Organism: Homo sapiens
Evidence: text mining, prediction, high-throughput screens or automatic expansion of pathway diagrams; not curated as such by hand

Text-mined or predicted regulation:
1. Transcription factors without a cited paper, each regulates transcription of [this gene product]: E2F4 [ARACNe-GTEx, PAZAR, DoRothEA confidence D]; EGR1, ETS1, HNF4A, TFAP2C [PAZAR, DoRothEA confidence D]; STAT1 [HOCOMOCO, PAZAR, DoRothEA confidence C]

Intercellular roles and location: intracellular

Target: LCMT2
Identifier: O60294
Protein name: tRNA wybutosine-synthesizing protein 4